Organism: Zea mays
Source: MapMan bin assignment (PLAZA 5.0)

Genes assigned to this bin (1):
- LOC606483

MapMan bin: Photosynthesis > CAM/C4 photosynthesis > phosphoenolpyruvate (PEP) carboxylase activity > PEP carboxylase regulatory kinase (PPCK)
Identifier: 1.4.1.2
Parent bin: Photosynthesis > CAM/C4 photosynthesis > phosphoenolpyruvate (PEP) carboxylase activity
